Mismatch repair - Staphylococcus simiae
KEGG pathway ssim03430
Organism: Staphylococcus simiae (Prokaryotes > Bacteria > Bacilli > Staphylococcus)
Derived from the reference map by orthology, which does not show that the pathway is active here.
Class: Genetic Information Processing > Replication and repair

[Genes]
* mutS_1 (SAMEA4384339_1180): DNA mismatch repair protein MutS [K03555]
* mutS2 (SAMEA4384339_1049): Recombination inhibitory protein MutS2 [K07456]
* mutL (SAMEA4384339_1181): DNA mismatch repair protein MutL [K03572]
* pcrA (SAMEA4384339_1827): ATP-dependent DNA helicase UvrD/PcrA [K03657; EC 5.6.2.4]
* xseA (SAMEA4384339_1415): Exodeoxyribonuclease VII large subunit [K03601; EC 3.1.11.6]
* xseB (SAMEA4384339_1414): Exodeoxyribonuclease VII small subunit [K03602; EC 3.1.11.6]
* recJ (SAMEA4384339_1523): putative single-stranded-DNA-specific exonuclease [K07462; EC 3.1.-.-]
* ssb_2 (SAMEA4384339_0899): single-stranded DNA-binding protein ssb [K03111]
* ssbB (SAMEA4384339_1932): Single-stranded DNA-binding protein [K03111]
* ssb_1 (SAMEA4384339_0324): single-strand DNA-binding protein [K03111]
* dnaE (SAMEA4384339_1585): DNA polymerase III subunit alpha [K02337; EC 2.7.7.7]
* polC_1 (SAMEA4384339_1148): DNA polymerase III subunit alpha [K03763; EC 2.7.7.7]
* dnaN (SAMEA4384339_0002): DNA polymerase III beta subunit [K02338; EC 2.7.7.7]
* dnaX (SAMEA4384339_0400): DNA polymerase III subunits gamma and tau [K02343; EC 2.7.7.7]
* SAMEA4384339_1477: DNA polymerase III delta subunit [K02340; EC 2.7.7.7]
* holB (SAMEA4384339_0409): DNA polymerase III delta prime subunit [K02341; EC 2.7.7.7]
* polC_2 (SAMEA4384339_1813): DNA polymerase III polC-type [K02342; EC 2.7.7.7]
* lig (SAMEA4384339_1826): DNA ligase [K01972; EC 6.5.1.2]
